Organism: Deinococcus soli (ex Cha et al. 2016). Proteins placed by automatic annotation (unreviewed entries).

Sub-pathway: 2-hydroxy-3-oxobutyl phosphate from D-ribulose 5-phosphate
Step 1 of 1: 3,4-dihydroxy-2-butanone-4-phosphate synthase (EC 4.1.99.12); GTP cyclohydrolase II (EC 3.5.4.25). Genes: ribBA (SY84_07165, A0A0F7JMH9)
  D-ribulose 5-phosphate = (2S)-2-hydroxy-3-oxobutyl phosphate + formate + H(+) [RHEA:18457]
  GTP + 4 H2O = 2,5-diamino-6-hydroxy-4-(5-phosphoribosylamino)-pyrimidine + formate + 2 phosphate + 3 H(+) [RHEA:23704]

Sub-pathway: 5-amino-6-(D-ribitylamino)uracil from GTP
Step 2 of 4: diaminohydroxyphosphoribosylaminopyrimidine deaminase (EC 3.5.4.26); 5-amino-6-(5-phosphoribosylamino)uracil reductase (EC 1.1.1.193). Genes: SY84_07175 (A0A0F7JNK5)
  2,5-diamino-6-hydroxy-4-(5-phosphoribosylamino)-pyrimidine + H2O + H(+) = 5-amino-6-(5-phospho-D-ribosylamino)uracil + NH4(+) [RHEA:21868]
  5-amino-6-(5-phospho-D-ribitylamino)uracil + NADP(+) = 5-amino-6-(5-phospho-D-ribosylamino)uracil + NADPH + H(+) [RHEA:17845]

Sub-pathway: riboflavin from 2-hydroxy-3-oxobutyl phosphate and 5-amino-6-(D-ribitylamino)uracil
Step 1 of 2: 6,7-dimethyl-8-ribityllumazine synthase (EC 2.5.1.78). Genes: ribH (J2Y00_003385, A0A0F7JQR5)
  (2S)-2-hydroxy-3-oxobutyl phosphate + 5-amino-6-(D-ribitylamino)uracil = 6,7-dimethyl-8-(1-D-ribityl)lumazine + phosphate + 2 H2O + H(+) [RHEA:26152]

Pathway: riboflavin biosynthesis (cofactor biosynthesis) in Deinococcus soli (ex Cha et al. 2016).
